Siroheme biosynthesis in Marinomonas spartinae

Class: Porphyrin-containing compound metabolism. Proteins placed by automatic annotation (unreviewed entries).

Other members. Genes: cysG (MSP8886_01327, A0A1A8T8U7)
